Guanine degradation in Zygosaccharomyces bailii CLIB 213

Class: Purine metabolism. Proteins placed by automatic annotation (unreviewed entries).

Sub-pathway: xanthine from guanine
Step 1 of 1: guanine deaminase (EC 3.5.4.3). Genes: BN860_00606g (A0A8J2T774)
  guanine + H2O + H(+) = xanthine + NH4(+) [RHEA:14665]
